# Lactococcus lactis DRD-50

Carbohydrate-active enzymes of this genome, by CAZy family (locus or protein name [GenBank protein]).
Taxonomy ID: 1358
Lineage: cellular organisms; Bacteria; Bacillati; Bacillota; Bacilli; Lactobacillales; Streptococcaceae; Lactococcus
Glycoside Hydrolases (GH) in 38 proteins; GlycosylTransferases (GT) in 28 proteins; Carbohydrate Esterases (CE) in 4 proteins; Auxiliary Activitys (AA) in 1 proteins; Carbohydrate-Binding Modules (CBM) in 9 proteins

GH1 (7): RCG38_07480 [WMM19242.1]; RCG38_04885 [WMM20856.1]; RCG38_10360 [WMM19768.1]; RCG38_03650 [WMM20621.1]; RCG38_05170 [WMM20909.1]; RCG38_09100 [WMM19532.1]; RCG38_04735 [WMM20826.1]
GH2 (1): RCG38_01785 [WMM20261.1]
GH3 (1): RCG38_08910 [WMM19497.1]
GH13 (5): RCG38_04720 [WMM20823.1]; RCG38_05735 [WMM18913.1]; RCG38_03610 [WMM20614.1]; RCG38_03615 [WMM20615.1]; RCG38_03600 [WMM21032.1]
GH18+CBM5 (1): RCG38_01950 [WMM20292.1]
GH20 (1): RCG38_04715 [WMM20822.1]
GH23 (1): RCG38_08450 [WMM19426.1]
GH25 (2): RCG38_10150 [WMM19728.1]; RCG38_06230 [WMM19006.1]
GH25+CBM50+CBM50 (1): RCG38_01325 [WMM20178.1]
GH38 (1): RCG38_04695 [WMM20818.1]
GH43+CBM91 (1): RCG38_04660 [WMM20812.1]
GH65 (2): RCG38_03620 [WMM20616.1]; RCG38_09030 [WMM19519.1]
GH73 (2): RCG38_05105 [WMM20896.1]; RCG38_02135 [WMM20327.1]
GH73+CBM50+CBM50+CBM50 (2): RCG38_08840 [WMM19483.1]; RCG38_09900 [WMM19681.1]
GH77 (1): RCG38_08075 [WMM19357.1]
GH85+CBM32 (1): RCG38_04725 [WMM20824.1]
GH92 (1): RCG38_04680 [WMM20816.1]
GH113 (1): RCG38_05145 [WMM20904.1]
GH125 (1): RCG38_04690 [WMM21038.1]
GH170 (2): RCG38_06280 [WMM19015.1]; RCG38_10380 [WMM19772.1]
GT2 (13): RCG38_10235 [WMM19744.1]; RCG38_00175 [WMM19959.1]; RCG38_08145 [WMM19371.1]; RCG38_10200 [WMM19737.1]; RCG38_10695 [WMM19831.1]; RCG38_04900 [WMM20859.1]; RCG38_10605 [WMM19815.1]; RCG38_07210 [WMM19193.1]; RCG38_10215 [WMM19740.1]; RCG38_10170 (fragment) [WMM19731.1]; RCG38_06650 [WMM19087.1]; RCG38_10165 [WMM19730.1]; RCG38_05660 [WMM21005.1]
GT4 (6): RCG38_10240 [WMM19745.1]; RCG38_04910 (Asp1) [WMM20860.1]; RCG38_04915 (Asp1) [WMM20861.1]; RCG38_00705 [WMM20059.1]; RCG38_00710 [WMM20060.1]; RCG38_10180 [WMM19733.1]
GT5 (1): RCG38_08060 (GlgA) [WMM19354.1]
GT28 (1): RCG38_04185 (MurG) [WMM20721.1]
GT35 (1): RCG38_08055 [WMM19353.1]
GT51 (3): RCG38_08830 [WMM19481.1]; RCG38_09335 [WMM19577.1]; RCG38_00850 [WMM20086.1]
GT119 (3): RCG38_08200 [WMM19382.1]; RCG38_07115 [WMM19175.1]; RCG38_07065 [WMM19165.1]
CE4 (2): RCG38_09840 [WMM19671.1]; RCG38_08140 [WMM19370.1]
CE7 (1): RCG38_05140 [WMM20903.1]
CE9 (1): RCG38_05245 (NagA) [WMM20924.1]
AA10 (1): RCG38_01945 [WMM20291.1]
CBM34+GH13 (2): RCG38_03595 [WMM20612.1]; RCG38_08050 [WMM19352.1]
CBM48+GH13 (1): RCG38_10505 [WMM19796.1]